Starch and sucrose metabolism in Sciscionella marina DSM 45152
Subsystem of EMBL GEMs Sciscionella marina DSM 45152, a genome-scale metabolic model of Sciscionella marina DSM 45152. It holds 3 reactions and 3 genes.
The model file names no subsystems; reactions are grouped by the subsystem or pathway that their identifiers have in BiGG, VMH, KEGG or MetaCyc, so a group may be only a fragment of its pathway.

reaction | equation | compartment | EC | gene rule | PMID
BGLA: Beta-glucosidase | H2O + Cellobiose → 2 D-Glucose | cytosol | 3.2.1.74 | WP_020497942.1 | -
MALT: Alpha glucosidase | H2O + Maltose → 2 D-Glucose | cytosol | 3.2.1.20 | WP_026198195.1 | -
MPL: Maltose phosphorylase | Maltose + Phosphate → D-Glucose + Beta D Glucose 1 phosphate | cytosol | 2.4.1.8 | WP_020500326.1 | -